Glutathione metabolism in Cercocebus atys

Class: Sulfur metabolism. Proteins placed by automatic annotation (unreviewed entries).

Member: gamma-glutamyltransferase (EC 2.3.2.2); glutathione gamma-glutamate hydrolase (EC 3.4.19.13). Genes: ENSCATG00000019591.1 (A0A2K5L019)
  an N-terminal (5-L-glutamyl)-[peptide] + an alpha-amino acid = 5-L-glutamyl amino acid + an N-terminal L-alpha-aminoacyl-[peptide] [RHEA:23904]
  an S-substituted glutathione + H2O = an S-substituted L-cysteinylglycine + L-glutamate [RHEA:59468]
  glutathione + H2O = L-cysteinylglycine + L-glutamate [RHEA:28807]
Member: gamma-glutamyltransferase (EC 2.3.2.2); glutathione gamma-glutamate hydrolase (EC 3.4.19.13); leukotriene-C4 hydrolase (EC 3.4.19.14). Genes: ENSCATG00000028640.1 (A0A2K5L955)
  an N-terminal (5-L-glutamyl)-[peptide] + an alpha-amino acid = 5-L-glutamyl amino acid + an N-terminal L-alpha-aminoacyl-[peptide] [RHEA:23904]
  an S-substituted glutathione + H2O = an S-substituted L-cysteinylglycine + L-glutamate [RHEA:59468]
  glutathione + H2O = L-cysteinylglycine + L-glutamate [RHEA:28807]
  leukotriene C4 + H2O = leukotriene D4 + L-glutamate [RHEA:31563]
  S-[(2E,6E,10E)-geranylgeranyl]-L-glutathione + H2O = S-[(2E,6E,10E)-geranylgeranyl]-L-cysteinylglycine + L-glutamate [RHEA:65120]
Member: glutathione gamma-glutamate hydrolase (EC 3.4.19.13); gamma-glutamyltransferase (EC 2.3.2.2). Genes: ENSCATG00000019591.1 (A0A2K5KZZ7)
  glutathione + H2O = L-cysteinylglycine + L-glutamate [RHEA:28807]
  an S-substituted glutathione + H2O = an S-substituted L-cysteinylglycine + L-glutamate [RHEA:59468]
  an N-terminal (5-L-glutamyl)-[peptide] + an alpha-amino acid = 5-L-glutamyl amino acid + an N-terminal L-alpha-aminoacyl-[peptide] [RHEA:23904]
Member: glutathione gamma-glutamate hydrolase (EC 3.4.19.13); gamma-glutamyltransferase (EC 2.3.2.2). Genes: ENSCATG00000007898.1 (A0A2K5KM26), ENSCATG00000026335.1 (A0A2K5L6Z8)
  an S-substituted glutathione + H2O = an S-substituted L-cysteinylglycine + L-glutamate [RHEA:59468]
  glutathione + H2O = L-cysteinylglycine + L-glutamate [RHEA:28807]
  an N-terminal (5-L-glutamyl)-[peptide] + an alpha-amino acid = 5-L-glutamyl amino acid + an N-terminal L-alpha-aminoacyl-[peptide] [RHEA:23904]
Member: glutathione gamma-glutamate hydrolase (EC 3.4.19.13); gamma-glutamyltransferase (EC 2.3.2.2); leukotriene-C4 hydrolase (EC 3.4.19.14). Genes: ENSCATG00000028640.1 (A0A2K5L935)
  an S-substituted glutathione + H2O = an S-substituted L-cysteinylglycine + L-glutamate [RHEA:59468]
  glutathione + H2O = L-cysteinylglycine + L-glutamate [RHEA:28807]
  an N-terminal (5-L-glutamyl)-[peptide] + an alpha-amino acid = 5-L-glutamyl amino acid + an N-terminal L-alpha-aminoacyl-[peptide] [RHEA:23904]
  leukotriene C4 + H2O = leukotriene D4 + L-glutamate [RHEA:31563]
  S-[(2E,6E,10E)-geranylgeranyl]-L-glutathione + H2O = S-[(2E,6E,10E)-geranylgeranyl]-L-cysteinylglycine + L-glutamate [RHEA:65120]
